Organism: Zea mays
Source: MapMan bin assignment (PLAZA 5.0)

Genes assigned to this bin (7):
- LOC103630103 (LRR receptor-like serine/threonine-protein kinase)
- LOC103632917 (LRR receptor-like serine/threonine-protein kinase)
- LOC103634865 (LRR receptor-like serine/threonine-protein kinase)
- LOC103641486 (LRR receptor-like serine/threonine-protein kinase RCH1)
- LOC103647524 (LRR receptor-like serine/threonine-protein kinase)
- LOC103654469 (LRR receptor-like serine/threonine-protein kinase)
- Zm00001eb386160

MapMan bin: Phytohormone action > signalling peptides > NCRP (non-cysteine-rich-peptide) category > GLV/RGF/CLEL-peptide activity > RGF-peptide receptor (RGFR)
Identifier: 11.10.1.8.2
Parent bin: Phytohormone action > signalling peptides > NCRP (non-cysteine-rich-peptide) category > GLV/RGF/CLEL-peptide activity
